Organism: Salmonirosea aquatica. Proteins placed by automatic annotation (unreviewed entries).

Sub-pathway: phenylpyruvate from prephenate
Step 1 of 1: prephenate dehydratase (EC 4.2.1.51); chorismate mutase (EC 5.4.99.5). Genes: pheA (GBK04_26440, A0A7C9FQC7)
  prephenate + H(+) = 3-phenylpyruvate + CO2 + H2O [RHEA:21648]
  chorismate = prephenate [RHEA:13897]

Pathway: L-phenylalanine biosynthesis (amino-acid biosynthesis) in Salmonirosea aquatica.
